A KEGG organism pathway
Organism: Stereum hirsutum (Eukaryotes > Fungi > Basidiomycetes > Agaricomycetes)
Genes are placed on KEGG's reference pathway by orthology. The organism may not use every step.

Reaction sequence 1:
(1) 5-Phospho-alpha-D-ribose 1-diphosphate <=> 1-(5-Phospho-D-ribosyl)-ATP. 1-(5-Phospho-D-ribosyl)-ATP + Diphosphate <=> ATP + 5-Phospho-alpha-D-ribose 1-diphosphate (R01071, EC 2.4.2.17). Catalysed by ATP phosphoribosyltransferase: STEHIDRAFT_98637.
(2) 1-(5-Phospho-D-ribosyl)-ATP => Phosphoribosyl-AMP. 1-(5-Phospho-D-ribosyl)-ATP + H2O <=> Phosphoribosyl-AMP + Diphosphate (R04035, EC 3.6.1.31). Catalysed by phosphoribosyl-ATP pyrophosphohydrolase / phosphoribosyl-AMP cyclohydrolase / histidinol dehydrogenase: STEHIDRAFT_55379.
(3) Phosphoribosyl-AMP => 5-(5-Phospho-D-ribosylaminoformimino)-1-(5-phosphoribosyl)-imidazole-4-carboxamide. Phosphoribosyl-AMP + H2O <=> 5-(5-Phospho-D-ribosylaminoformimino)-1-(5-phosphoribosyl)-imidazole-4-carboxamide (R04037, EC 3.5.4.19). Catalysed by phosphoribosyl-ATP pyrophosphohydrolase / phosphoribosyl-AMP cyclohydrolase / histidinol dehydrogenase: STEHIDRAFT_55379.
(4) 5-(5-Phospho-D-ribosylaminoformimino)-1-(5-phosphoribosyl)-imidazole-4-carboxamide <=> N-(5'-Phospho-D-1'-ribulosylformimino)-5-amino-1-(5''-phospho-D-ribosyl)-4-imidazolecarboxamide (R04640, EC 5.3.1.16). Catalysed by phosphoribosylformimino-5-aminoimidazole carboxamide ribotide isomerase: STEHIDRAFT_81173.
(5) N-(5'-Phospho-D-1'-ribulosylformimino)-5-amino-1-(5''-phospho-D-ribosyl)-4-imidazolecarboxamide => D-erythro-1-(Imidazol-4-yl)glycerol 3-phosphate. N-(5'-Phospho-D-1'-ribulosylformimino)-5-amino-1-(5''-phospho-D-ribosyl)-4-imidazolecarboxamide + L-Glutamine <=> D-erythro-1-(Imidazol-4-yl)glycerol 3-phosphate + 1-(5'-Phosphoribosyl)-5-amino-4-imidazolecarboxamide + L-Glutamate (R04558, EC 4.3.2.10). Catalysed by imidazole glycerol-phosphate synthase: STEHIDRAFT_88808.
(6) D-erythro-1-(Imidazol-4-yl)glycerol 3-phosphate => 3-(Imidazol-4-yl)-2-oxopropyl phosphate. D-erythro-1-(Imidazol-4-yl)glycerol 3-phosphate <=> 3-(Imidazol-4-yl)-2-oxopropyl phosphate + H2O (R03457, EC 4.2.1.19). Catalysed by imidazoleglycerol-phosphate dehydratase: STEHIDRAFT_172305.
(7) 3-(Imidazol-4-yl)-2-oxopropyl phosphate <=> L-Histidinol phosphate. L-Histidinol phosphate + 2-Oxoglutarate <=> 3-(Imidazol-4-yl)-2-oxopropyl phosphate + L-Glutamate (R03243, EC 2.6.1.9). Catalysed by histidinol-phosphate aminotransferase: STEHIDRAFT_85411.
(8) L-Histidinol phosphate => L-Histidinol. L-Histidinol phosphate + H2O <=> L-Histidinol + Orthophosphate (R03013, EC 3.1.3.15). Catalysed by histidinol-phosphatase (PHP family): STEHIDRAFT_168239.
(9) L-Histidinol => L-Histidinal. L-Histidinol + NAD+ <=> L-Histidinal + NADH + H+ (R03012, EC 1.1.1.23). Catalysed by phosphoribosyl-ATP pyrophosphohydrolase / phosphoribosyl-AMP cyclohydrolase / histidinol dehydrogenase: STEHIDRAFT_55379.
(10) L-Histidinal => L-Histidine. L-Histidinal + H2O + NAD+ <=> L-Histidine + NADH + H+ (R01163, EC 1.1.1.23). Catalysed by phosphoribosyl-ATP pyrophosphohydrolase / phosphoribosyl-AMP cyclohydrolase / histidinol dehydrogenase: STEHIDRAFT_55379.

Reaction sequence 2:
(1) L-Histidine => Hercynine. L-Histidine + 3 S-Adenosyl-L-methionine + H+ <=> Hercynine + 3 S-Adenosyl-L-homocysteine (R01169, EC 2.1.1.44). Catalysed by L-histidine Nalpha-methyltransferase / hercynylcysteine S-oxide synthase: STEHIDRAFT_66030.
(2) Hercynine => S-(Hercyn-2-yl)-L-cysteine S-oxide. Hercynine + L-Cysteine + Oxygen <=> S-(Hercyn-2-yl)-L-cysteine S-oxide + H2O (R11014, EC 1.21.3.10). Catalysed by L-histidine Nalpha-methyltransferase / hercynylcysteine S-oxide synthase: STEHIDRAFT_66030.
(3) S-(Hercyn-2-yl)-L-cysteine S-oxide => Ergothioneine. S-(Hercyn-2-yl)-L-cysteine S-oxide + Reduced acceptor <=> Ergothioneine + Pyruvate + Ammonia + Acceptor (R11023, EC 4.4.1.36). Catalysed by hercynylcysteine S-oxide lyase: STEHIDRAFT_49054, STEHIDRAFT_60844.

Further reactions:
  Imidazole-4-acetaldehyde => Imidazole-4-acetate. Imidazole-4-acetaldehyde + NAD+ + H2O <=> Imidazole-4-acetate + NADH + H+ (R04065, EC 1.2.1.3). Catalysed by aldehyde dehydrogenase (NAD+): STEHIDRAFT_103192, STEHIDRAFT_119720, STEHIDRAFT_123352, STEHIDRAFT_133507, STEHIDRAFT_143336, STEHIDRAFT_151090, STEHIDRAFT_164213, STEHIDRAFT_171478, STEHIDRAFT_88388, STEHIDRAFT_95865; aldehyde dehydrogenase family 7 member A1: STEHIDRAFT_120958.
  Carnosine => beta-Alanyl-N(pi)-methyl-L-histidine. S-Adenosyl-L-methionine + Carnosine <=> S-Adenosyl-L-homocysteine + beta-Alanyl-N(pi)-methyl-L-histidine (R02144, EC 2.1.1.22). Catalysed by carnosine N-methyltransferase: STEHIDRAFT_96161.

Name of this pathway: Histidine metabolism - Stereum hirsutum
KEGG pathway shs00340
Class: Metabolism > Amino acid metabolism

Modules complete in this genome:
  Histidine biosynthesis, PRPP => histidine (M00026)
  Ergothioneine biosynthesis, fungi, histidine => ergothioneine (M01061)
